Organism: Lolium perenne
Source: MapMan bin assignment (PLAZA 5.0)

Genes assigned to this bin (1):
- V3.Lp_chr4_0G26240

MapMan bin: Polyamine metabolism > polyamine conjugation > polyamine N-acetyltransferase (NATA)
Identifier: 8.4.3
Parent bin: Polyamine metabolism > polyamine conjugation
